Lipid metabolism > fatty acid biosynthesis > acetyl-CoA carboxylation
Eragrostis curvula, MapMan bin assignment (PLAZA 5.0)

Identifier: 5.1.3
Parent bin: Lipid metabolism > fatty acid biosynthesis
Child terms with annotated genes: Lipid metabolism > fatty acid biosynthesis > acetyl-CoA carboxylation > monomeric acetyl-CoA carboxylase (2)

Lipid metabolism > fatty acid biosynthesis > acetyl-CoA carboxylation > monomeric acetyl-CoA carboxylase (2):
EJB05_12911, EJB05_22442
